FAD biosynthesis in Paramagnetospirillum magnetotacticum MS-1

Class: Cofactor biosynthesis. Proteins placed by automatic annotation (unreviewed entries).

Sub-pathway: FAD from FMN
Step 1 of 1: FAD synthase (EC 2.7.7.2); riboflavin kinase (EC 2.7.1.26). Genes: CCC_00147 (A0A0C2UWB8)
  FMN + ATP + H(+) = FAD + diphosphate [RHEA:17237]
  riboflavin + ATP = FMN + ADP + H(+) [RHEA:14357]
